Organism: Calamus simplicifolius
Source: MapMan bin assignment (PLAZA 5.0)

Genes assigned to this bin (3):
- CALSI_Maker00029370
- CALSI_Maker00048048
- CALSI_Maker00049055

MapMan bin: Protein biosynthesis > translation initiation > Pre-Initiation Complex (PIC) module > eIF2 Met-tRNA binding factor activity > eIF2 Met-tRNA binding factor complex > component eIF2-alpha
Identifier: 17.4.1.2.1.1
Parent bin: Protein biosynthesis > translation initiation > Pre-Initiation Complex (PIC) module > eIF2 Met-tRNA binding factor activity > eIF2 Met-tRNA binding factor complex
